Organism: Paramixta manurensis. Proteins placed by automatic annotation (unreviewed entries).

Sub-pathway: phenylpyruvate from prephenate
Step 1 of 1: prephenate dehydratase (EC 4.2.1.51); chorismate mutase (EC 5.4.99.5). Genes: PMPD1_3419 (A0A6M8UIU9)
  prephenate + H(+) = 3-phenylpyruvate + CO2 + H2O [RHEA:21648]
  chorismate = prephenate [RHEA:13897]

Pathway: L-phenylalanine biosynthesis (amino-acid biosynthesis) in Paramixta manurensis.
